# Ubiquitin mediated proteolysis - Meleagris gallopavo (turkey)
KEGG pathway mgp04120
Organism: Meleagris gallopavo (turkey) (Eukaryotes > Animals > Birds > Galliformes)
Projected from a reference pathway through KEGG orthologs, so not all of it need apply to this organism.
Class: Genetic Information Processing > Folding, sorting and degradation

Genes
UBE2R2 (100548219): ubiquitin-conjugating enzyme E2 R2 [K02207; EC 2.3.2.23]
100548372: ubiquitin-conjugating enzyme E2 R2-like [K02207; EC 2.3.2.23]
CDC34 (100550416): ubiquitin-conjugating enzyme E2 R1 [K02207; EC 2.3.2.23]
UBA52 (104914712): ubiquitin-60S ribosomal protein L40 isoform X2 [K02927]
RPS27A (100542056): ubiquitin-40S ribosomal protein S27a [K02977]
SKP1 (100544772): S-phase kinase-associated protein 1 [K03094]
TRAF6 (100544809): TNF receptor-associated factor 6 [K03175; EC 2.3.2.27]
UBA7 (100546418): ubiquitin-like modifier-activating enzyme 1 isoform X2 [K03178; EC 6.2.1.45]
CUL1 (100540218): cullin-1 [K03347]
ANAPC1 (100545467): anaphase-promoting complex subunit 1 [K03348]
ANAPC2 (100546229): anaphase-promoting complex subunit 2 [K03349]
CDC27 (100543802): cell division cycle protein 27 homolog [K03350]
ANAPC4 (100540792): anaphase-promoting complex subunit 4 [K03351]
ANAPC5 (100543888): anaphase-promoting complex subunit 5 [K03352]
CDC16 (100547462): cell division cycle protein 16 homolog [K03353]
ANAPC7 (100542088): anaphase-promoting complex subunit 7 [K03354]
CDC23 (100539777): cell division cycle protein 23 homolog [K03355]
ANAPC10 (100544284): anaphase-promoting complex subunit 10 isoform X1 [K03357]
CDC26 (146543109): anaphase-promoting complex subunit 12 [K03359]
BTRC (100545331): F-box/WD repeat-containing protein 1A isoform X1 [K03362]
FBXW11 (100551173): F-box/WD repeat-containing protein 11 isoform X1 [K03362]
CDC20 (100539515): cell division cycle protein 20 homolog [K03363]
FZR1 (100542102): fizzy-related protein homolog [K03364]
RBX1 (100543550): E3 ubiquitin-protein ligase RBX1 [K03868; EC 2.3.2.32]
CUL3 (100538946): cullin-3 [K03869]
104912573: cullin-3-B-like [K03869]
CUL2 (100550749): cullin-2 [K03870]
VHL (109369884): von Hippel-Lindau disease tumor suppressor [K03871]
ELOC (100548435): elongin-C isoform X1 [K03872]
ELOB (146542023): elongin-B [K03873]
SKP2 (100542923): S-phase kinase-associated protein 2 [K03875]
MAP3K1 (100550623): mitogen-activated protein kinase kinase kinase 1 [K04416; EC 2.7.11.25]
SIAH1 (100549528): E3 ubiquitin-protein ligase SIAH1 [K04506; EC 2.3.2.27]
UBE2L3 (100545078): ubiquitin-conjugating enzyme E2 L3 [K04552; EC 2.3.2.23]
UBE2L6 (104911082): ubiquitin/ISG15-conjugating enzyme E2 L6 [K04552; EC 2.3.2.23]
UBE2J2 (100542249): ubiquitin-conjugating enzyme E2 J2 [K04554; EC 2.3.2.23]
UBE2G2 (100544346): ubiquitin-conjugating enzyme E2 G2 [K04555; EC 2.3.2.23]
PRKN (100549457): E3 ubiquitin-protein ligase parkin [K04556; EC 2.3.2.31]
UBE2K (100550237): ubiquitin-conjugating enzyme E2 K [K04649; EC 2.3.2.23]
SMURF1 (100540915): E3 ubiquitin-protein ligase SMURF1 [K04678; EC 2.3.2.26]
SMURF2 (100542652): E3 ubiquitin-protein ligase SMURF2 [K04678; EC 2.3.2.26]
SOCS1 (100546769): suppressor of cytokine signaling 1 [K04694]
SOCS3 (100547594): suppressor of cytokine signaling 3 [K04696]
PIAS1 (100545995): E3 SUMO-protein ligase PIAS1 isoform X1 [K04706; EC 2.3.2.-]
CBL (100549952): E3 ubiquitin-protein ligase CBL isoform X1 [K04707; EC 2.3.2.27]
XIAP (100542540): E3 ubiquitin-protein ligase XIAP isoform X1 [K04725; EC 2.3.2.27]
WWP2 (100543013): NEDD4-like E3 ubiquitin-protein ligase WWP2 [K05630; EC 2.3.2.26]
104913060: NEDD4-like E3 ubiquitin-protein ligase WWP2 [K05630; EC 2.3.2.26]
ITCH (100541785): E3 ubiquitin-protein ligase Itchy homolog [K05632; EC 2.3.2.26]
WWP1 (100540839): NEDD4-like E3 ubiquitin-protein ligase WWP1 isoform X1 [K05633; EC 2.3.2.26]
MDM2 (100546889): E3 ubiquitin-protein ligase Mdm2 isoform X1 [K06643; EC 2.3.2.27]
UBE2C (100547442): ubiquitin-conjugating enzyme E2 C-like [K06688; EC 2.3.2.23]
UBE2D1 (100539556): ubiquitin-conjugating enzyme E2 D1 isoform X1 [K06689; EC 2.3.2.23]
UBE2D3 (100547933): ubiquitin-conjugating enzyme E2 D3 isoform X1 [K06689; EC 2.3.2.23]
UBE2D2 (100548454): ubiquitin-conjugating enzyme E2 D2 isoform X1 [K06689; EC 2.3.2.23]
RHOBTB2 (100543643): rho-related BTB domain-containing protein 2 [K07868]
RHOBTB1 (100550445): rho-related BTB domain-containing protein 1 [K07868]
MID1 (100544167): E3 ubiquitin-protein ligase Midline-1 isoform X2 [K08285; EC 2.3.2.27]
UBB (100539110): polyubiquitin-B [K08770]
100550153: ubiquitin B/C [K08770]
STUB1 (100546875): E3 ubiquitin-protein ligase CHIP [K09561; EC 2.3.2.27]
PML (104912756): protein PML [K10054; EC 2.3.2.-]
104912761: protein PML-like [K10054; EC 2.3.2.-]
FBXO2 (100543541): F-box only protein 2 isoform X1 [K10099]
DDB2 (100548596): DNA damage-binding protein 2 isoform X1 [K10140]
COP1 (100542481): E3 ubiquitin-protein ligase COP1 isoform X1 [K10143; EC 2.3.2.27]
RCHY1 (104910570): RING finger and CHY zinc finger domain-containing protein 1 [K10144; EC 2.3.2.27]
LOC100545101 (100545101): F-box/WD repeat-containing protein 7-like [K10260]
FBXW7 (100547832): F-box/WD repeat-containing protein 7 isoform X3 [K10260]
FBXW8 (100538751): F-box/WD repeat-containing protein 8 [K10264]
FBXO4 (104914860): F-box only protein 4 [K10291]
104914861: F-box only protein 4-like [K10291]
KLHL13 (100549782): kelch-like protein 13 isoform X1 [K10447]
104913644: kelch-like protein 9 [K10447]
KEAP1 (104917088): kelch-like ECH-associated protein 1 [K10456]
ERCC8 (104914907): DNA excision repair protein ERCC-8 isoform X1 [K10570]
DET1 (100549428): DET1 homolog isoform X1 [K10571]
UBE2A (100545176): ubiquitin-conjugating enzyme E2 A [K10573; EC 2.3.2.23]
UBE2B (100546465): ubiquitin-conjugating enzyme E2 B [K10574; EC 2.3.2.23]
UBE2G1 (100540658): ubiquitin-conjugating enzyme E2 G1 [K10575; EC 2.3.2.23]
UBE2H (100541028): ubiquitin-conjugating enzyme E2 H [K10576; EC 2.3.2.23]
UBE2I (100547541): SUMO-conjugating enzyme UBC9 [K10577]
UBE2J1 (146545035): ubiquitin-conjugating enzyme E2 J1 [K10578; EC 2.3.2.23]
UBE2M (100545352): NEDD8-conjugating enzyme Ubc12 isoform X1 [K10579; EC 2.3.2.34]
UBE2N (100545710): ubiquitin-conjugating enzyme E2 N [K10580; EC 2.3.2.23]
UBE2O (100539166): LOW QUALITY PROTEIN: (E3-independent) E2 ubiquitin-conjugating enzyme [K10581; EC 2.3.2.24]
UBE2Q1 (100541952): ubiquitin-conjugating enzyme E2 Q1 [K10582; EC 2.3.2.23]
UBE2QL1 (100541963): ubiquitin-conjugating enzyme E2Q-like protein 1 [K10582; EC 2.3.2.23]
UBE2Q2 (100550708): ubiquitin-conjugating enzyme E2 Q2 [K10582; EC 2.3.2.23]
UBE2Z (100548263): ubiquitin-conjugating enzyme E2 Z [K10585; EC 2.3.2.23]
BIRC6 (100542265): baculoviral IAP repeat-containing protein 6 [K10586; EC 2.3.2.23]
UBE3A (100540210): ubiquitin-protein ligase E3A isoform X1 [K10587; EC 2.3.2.26]
UBE3B (100550203): ubiquitin-protein ligase E3B isoform X1 [K10588; EC 2.3.2.26]
UBE3C (100547787): ubiquitin-protein ligase E3C [K10589; EC 2.3.2.26]
TRIP12 (100541566): E3 ubiquitin-protein ligase TRIP12 isoform X1 [K10590; EC 2.3.2.26]
NEDD4 (100547485): E3 ubiquitin-protein ligase NEDD4 [K10591; EC 2.3.2.26]
UBR5 (100550181): E3 ubiquitin-protein ligase UBR5 [K10593; EC 2.3.2.26]
HERC1 (100538796): putative E3 ubiquitin-protein ligase HERC1 isoform X1 [K10594; EC 2.3.2.26]
104912792: probable E3 ubiquitin-protein ligase HERC1 isoform X1 [K10594; EC 2.3.2.26]
HERC2 (100550119): E3 ubiquitin-protein ligase HERC2 [K10595; EC 2.3.2.26]
UBE4A (100540968): ubiquitin conjugation factor E4 A isoform X2 [K10596; EC 2.3.2.27]
UBE4B (100545963): ubiquitin conjugation factor E4 B isoform X1 [K10597; EC 2.3.2.27]
109370859: ubiquitin conjugation factor E4 B [K10597; EC 2.3.2.27]
PPIL2 (100544151): RING-type E3 ubiquitin-protein ligase PPIL2 [K10598; EC 5.2.1.8]
PRPF19 (100539504): pre-mRNA-processing factor 19 [K10599; EC 2.3.2.27]
UBOX5 (100541296): RING finger protein 37 [K10600; EC 2.3.2.27]
LOC100539484 (100539484): uncharacterized protein LOC100539484 [K10601; EC 2.3.2.27]
104916890: LOW QUALITY PROTEIN: E3 ubiquitin-protein ligase synoviolin-like [K10601; EC 2.3.2.27]
NHLRC1 (104910141): E3 ubiquitin-protein ligase NHLRC1 [K10602; EC 2.3.2.27]
AIRE (100549939): autoimmune regulator [K10603]
MGRN1 (100541624): E3 ubiquitin-protein ligase MGRN1 isoform X1 [K10604; EC 2.3.2.27]
BRCA1 (100548521): breast cancer type 1 susceptibility protein homolog isoform X1 [K10605; EC 2.3.2.27]
FANCL (100540678): E3 ubiquitin-protein ligase FANCL isoform X1 [K10606; EC 2.3.2.27]
TRIM32 (104913663): E3 ubiquitin-protein ligase TRIM32 [K10607; EC 2.3.2.27]
TRIM37 (100550103): E3 ubiquitin-protein ligase TRIM37 isoform X3 [K10608; EC 2.3.2.27]
CUL4B (100542698): cullin-4B [K10609]
CUL4A (100549149): cullin-4A [K10609]
DDB1 (100538577): DNA damage-binding protein 1 [K10610]
CUL5 (100541089): cullin-5 [K10612]
HERC3 (100539754): probable E3 ubiquitin-protein ligase HERC3 isoform X1 [K10614; EC 2.3.2.26]
HERC4 (100540700): probable E3 ubiquitin-protein ligase HERC4 isoform X1 [K10615; EC 2.3.2.26]
UBA2 (100543480): SUMO-activating enzyme subunit 2 [K10685; EC 6.2.1.45]
104912917: SUMO-activating enzyme subunit 2-like [K10685; EC 6.2.1.45]
UBA3 (100550920): NEDD8-activating enzyme E1 catalytic subunit isoform X3 [K10686; EC 6.2.1.64]
UBE2F (100549981): NEDD8-conjugating enzyme UBE2F isoform X3 [K10687; EC 2.3.2.34]
UBE2W (100547672): ubiquitin-conjugating enzyme E2 W [K10688; EC 2.3.2.23, 2.3.2.25]
UBA6 (100549003): ubiquitin-like modifier-activating enzyme 6 [K10699; EC 6.2.1.45]
ANAPC13 (104912606): anaphase-promoting complex subunit 13 [K12456]
NEDD4L (104914734): E3 ubiquitin-protein ligase NEDD4-like isoform X1 [K13305; EC 2.3.2.26]
BIRC2 (100543708): baculoviral IAP repeat-containing protein 2 [K16060]
BIRC7 (100548618): baculoviral IAP repeat-containing protein 7 isoform X1 [K16061]
PIAS2 (100545143): E3 SUMO-protein ligase PIAS2 [K16063; EC 2.3.2.-]
PIAS4 (100550652): E3 SUMO-protein ligase PIAS4 [K16065; EC 2.3.2.27]
100544241: ubiquitin-conjugating enzyme E2 E2 [K20217; EC 2.3.2.23]
UBE2E1 (100544715): ubiquitin-conjugating enzyme E2 E1 [K20217; EC 2.3.2.23]
UBE2E3 (100545484): ubiquitin-conjugating enzyme E2 E3 isoform X1 [K20217; EC 2.3.2.23]
CBLB (100546892): LOW QUALITY PROTEIN: E3 ubiquitin-protein ligase CBL-B [K22517; EC 2.3.2.27]
ANAPC15 (100548682): anaphase-promoting complex subunit 15 [K25228]
ANAPC16 (100548194): anaphase-promoting complex subunit 16 isoform X1 [K25229]
